Lipoprotein biosynthesis (diacylglyceryl transfer) in Chelatococcus composti

Class: Protein modification. Proteins placed by automatic annotation (unreviewed entries).

Member: phosphatidylglycerol--prolipoprotein diacylglyceryl transferase (EC 2.5.1.145). Genes: lgt (HNQ73_001628, A0A841K6T5)
  L-cysteinyl-[prolipoprotein] + a 1,2-diacyl-sn-glycero-3-phospho-(1'-sn-glycerol) = an S-1,2-diacyl-sn-glyceryl-L-cysteinyl-[prolipoprotein] + sn-glycerol 1-phosphate + H(+) [RHEA:56712]
